# Nucleotide metabolism > pyrimidines > salvage pathway > uridine/cytidine kinase (UCK)

Organism: Olea europaea
Source: MapMan bin assignment (PLAZA 5.0)

Genes assigned to this bin (6):
Oeu058776.2 Oeu011961.1 Oeu023583.1 Oeu019697.2 Oeu006945.1 Oeu025018.1

Identifier: 6.2.2.1
Parent bin: Nucleotide metabolism > pyrimidines > salvage pathway
